Organism: Punica granatum
Source: MapMan bin assignment (PLAZA 5.0)

Genes assigned to this bin (2):
- PGR142G2672
- PGR102G2880

MapMan bin: Protein biosynthesis > ribosome biogenesis > large ribosomal subunit (LSU) > LSU proteome > component RPL39
Identifier: 17.1.2.1.42
Parent bin: Protein biosynthesis > ribosome biogenesis > large ribosomal subunit (LSU) > LSU proteome
